A KEGG organism pathway
Organism: Singulisphaera photorubra (Prokaryotes > Bacteria > Planctomycetota > Singulisphaera)
The steps and any description are KEGG's general ones. This genome's genes are matched to them by orthology.
Only part of this genome's gene assignments is listed here.

Reaction sequence 1 (genes listed for only part of it)
Step 1: D-Glucose 1-phosphate => ADP-glucose. Reaction R00948.
Step 2: ADP-glucose => Amylose. Reaction R02421.
Step 3: Amylose => Starch. Reaction R02110.
Step 4: Starch => Maltodextrin. Starch + n H2O <=> (n+1) Maltodextrin (R11261, EC 3.2.1.68). Catalysed by isoamylase: glgX (V5E97_30955), glgX (V5E97_34710).
Step 5: Maltodextrin <=> 1-alpha-D-[(1->4)-alpha-D-Glucosyl](n-1)-alpha-D-glucopyranoside (R01824, EC 5.4.99.15). Catalysed by (1->4)-alpha-D-glucan 1-alpha-D-glucosylmutase: treY (V5E97_16380).
Step 6: 1-alpha-D-[(1->4)-alpha-D-Glucosyl](n-1)-alpha-D-glucopyranoside => alpha,alpha-Trehalose. 1-alpha-D-[(1->4)-alpha-D-Glucosyl](n-1)-alpha-D-glucopyranoside + H2O <=> alpha,alpha-Trehalose + Maltodextrin (R11256, EC 3.2.1.141). Catalysed by maltooligosyltrehalose trehalohydrolase: treZ (V5E97_16385), treZ (V5E97_31390).

Further reactions
* Starch => D-Glucose 1-phosphate. Starch + Orthophosphate <=> Amylose + D-Glucose 1-phosphate (R02111, EC 2.4.1.1). Catalysed by glycogen phosphorylase: glgP (V5E97_38555); 4-alpha-glucanotransferase: malQ (V5E97_31095).
* D-Glucose 1-phosphate => CDP-glucose. CTP + D-Glucose 1-phosphate <=> Diphosphate + CDP-glucose (R00956, EC 2.7.7.33). Catalysed by glucose-1-phosphate cytidylyltransferase: rfbF (V5E97_09140).
* D-Glucose 6-phosphate <=> D-Fructose 6-phosphate (R00771, EC 5.3.1.9). Catalysed by glucose-6-phosphate isomerase: pgi (V5E97_00930).
* Cellobiose => D-Glucose. Cellobiose + H2O <=> 2 D-Glucose (R00306, EC 3.2.1.21). Catalysed by beta-glucosidase: V5E97_31375.
* Cellulose => Cellodextrin. Cellulose + H2O <=> Cellulose + Cellodextrin (R11307, EC 3.2.1.4). Catalysed by endoglucanase: V5E97_05745.
* Cellodextrin => Cellobiose + D-Glucose. Cellodextrin + (n-2) H2O <=> (n-2) D-Glucose + Cellobiose (R02887, EC 3.2.1.21). Catalysed by beta-glucosidase: V5E97_31375.
* Cellodextrin <=> Cellobiose (R11308, EC 3.2.1.4). Catalysed by endoglucanase: V5E97_05745.
* Starch <=> Dextrin + Maltose (R02112, EC 3.2.1.1). Catalysed by maltose alpha-D-glucosyltransferase / alpha-amylase: treS (V5E97_16375).
* Maltose <=> alpha,alpha-Trehalose (R01557, EC 5.4.99.16). Catalysed by maltose alpha-D-glucosyltransferase / alpha-amylase: treS.
* Maltose => D-Glucose + Amylose. Amylose + n D-Glucose <=> n Maltose (R05196, EC 2.4.1.25). Catalysed by 4-alpha-glucanotransferase: malQ.
* Maltodextrin => Maltose. Maltodextrin + H2O <=> Maltose (R11262, EC 3.2.1.1). Catalysed by maltose alpha-D-glucosyltransferase / alpha-amylase: treS.
* beta-D-Glucoside => D-Glucose. beta-D-Glucoside + H2O <=> D-Glucose + ROH (R03527, EC 3.2.1.21). Catalysed by beta-glucosidase: V5E97_31375.

The pathway described above: Starch and sucrose metabolism - Singulisphaera photorubra
KEGG pathway sing00500
Class: Metabolism > Carbohydrate metabolism
